AMP biosynthesis via de novo pathway in Achromobacter arsenitoxydans SY8

Class: Purine metabolism. Proteins placed by automatic annotation (unreviewed entries).

Sub-pathway: AMP from IMP
Step 1 of 2: adenylosuccinate synthase (EC 6.3.4.4). Genes: purA (KYC_18470, H0FA16)
  IMP + L-aspartate + GTP = N(6)-(1,2-dicarboxyethyl)-AMP + GDP + phosphate + 2 H(+) [RHEA:15753]
Step 2 of 2: adenylosuccinate lyase (EC 4.3.2.2). Genes: KYC_16777 (H0F9A3)
  N(6)-(1,2-dicarboxyethyl)-AMP = fumarate + AMP [RHEA:16853]
  (2S)-2-[5-amino-1-(5-phospho-beta-D-ribosyl)imidazole-4-carboxamido]succinate = 5-amino-1-(5-phospho-beta-D-ribosyl)imidazole-4-carboxamide + fumarate [RHEA:23920]
